One subsystem of EMBL GEMs Algoriphagus hitonicola DSM 19315, a genome-scale metabolic model of Algoriphagus hitonicola DSM 19315: 15 reactions and 12 genes.
The model file names no subsystems; reactions are grouped by the subsystem or pathway that their identifiers have in BiGG, VMH, KEGG or MetaCyc, so a group may be only a fragment of its pathway.

1. 3-deoxy -D-manno-octulosonic -acid 8-phosphate synthase, EC 2.5.1.55
   D-Arabinose 5-phosphate + H2O + Phosphoenolpyruvate -> 3-Deoxy-D-manno-octulosonate 8-phosphate + Phosphate  (cytosol)
   Genes: WP_092788613.1

2. 3-deoxy-manno-octulosonate-8-phosphatase, EC 3.1.3.45
   H2O + 3-Deoxy-D-manno-octulosonate 8-phosphate -> 3-Deoxy-D-manno-2-octulosonate + Phosphate  (cytosol)
   Genes: WP_092788736.1

3. 3-deoxy-manno-octulosonate cytidylyltransferase, EC 2.7.7.38
   CTP + 3-Deoxy-D-manno-2-octulosonate -> CMP-3-deoxy-D-manno-octulosonate + Diphosphate  (cytosol)
   Genes: WP_092792769.1

4. 3-deoxy-D-manno-octulosonic acid transferase, EC 2.4.99.12
   CMP-3-deoxy-D-manno-octulosonate + 2,3,2'3'-Tetrakis(beta-hydroxymyristoyl)-D-glucosaminyl-1,6-beta-D-glucosamine 1,4'-bisphosphate -> CMP + H+ + KDO-lipid IV(A)  (cytosol)
   Genes: WP_092792092.1

5. 3-deoxy-D-manno-octulosonic acid transferase, EC 2.4.99.13
   CMP-3-deoxy-D-manno-octulosonate + KDO-lipid IV(A) -> CMP + H+ + KDO(2)-lipid IV(A)  (cytosol)
   Genes: WP_092792092.1

6. Endotoxin Synthesis (palmitoleoyl ACP)
   Cis-hexadec-9-enoyl-[acyl-carrier protein] (n-C16:1) + KDO(2)-lipid IV(A) -> Acyl carrier protein + KDO(2)-lipid IV(A) with palmitoleoyl  (cytosol)
   Genes: WP_092789353.1

7. UDP-N-acetylglucosamine acyltransferase, EC 2.3.1.129
   (R)-3-Hydroxytetradecanoyl-[acyl-carrier protein] + UDP-N-acetyl-D-glucosamine <-> Acyl carrier protein + UDP-3-O-(3-hydroxytetradecanoyl)-N-acetylglucosamine  (cytosol)
   Genes: WP_092790551.1

8. UDP-3-O-acetylglucosamine deacetylase, EC 3.5.1.108
   H2O + UDP-3-O-(3-hydroxytetradecanoyl)-N-acetylglucosamine -> Acetate + UDP-3-O-(3-hydroxytetradecanoyl)-D-glucosamine  (cytosol)
   Genes: WP_092790552.1

9. UDP-3-O-(3-hydroxymyristoyl)glucosamine acyltransferase, EC 2.3.1.191
   (R)-3-Hydroxytetradecanoyl-[acyl-carrier protein] + UDP-3-O-(3-hydroxytetradecanoyl)-D-glucosamine -> Acyl carrier protein + H+ + UDP-2,3-bis(3-hydroxytetradecanoyl)glucosamine  (cytosol)
   Genes: WP_092790554.1

10. Lipid A disaccaride synthase, EC 2.4.1.182
   2,3-Bis(3-hydroxytetradecanoyl)-beta-D-glucosaminyl 1-phosphate + UDP-2,3-bis(3-hydroxytetradecanoyl)glucosamine -> H+ + Lipid A Disaccharide + UDP  (cytosol)
   Genes: WP_092788419.1

11. Tetraacyldisaccharide 4'kinase, EC 2.7.1.130
   ATP + Lipid A Disaccharide -> ADP + H+ + 2,3,2'3'-Tetrakis(beta-hydroxymyristoyl)-D-glucosaminyl-1,6-beta-D-glucosamine 1,4'-bisphosphate  (cytosol)
   Genes: WP_092788682.1

12. UDP-sugar hydrolase, EC 3.6.1.54
   H2O + UDP-2,3-bis(3-hydroxytetradecanoyl)glucosamine -> 2 H+ + 2,3-Bis(3-hydroxytetradecanoyl)-beta-D-glucosaminyl 1-phosphate + UMP  (cytosol)
   Genes: WP_092788523.1

13. Endotoxin Synthesis (myristoyl transferase)
   KDO(2)-lipid IV(A) with palmitoleoyl + Myristoyl-ACP (n-C14:0ACP) -> Acyl carrier protein + Cold adapted KDO(2)-lipid (A)  (cytosol)

14. Lipid (cold) A transport via ABC system (periplasm)
   ATP [cytosol] + H2O [cytosol] + Cold adapted KDO(2)-lipid (A) [cytosol] -> ADP [cytosol] + H+ [cytosol] + Phosphate [cytosol] + Cold adapted KDO(2)-lipid (A) [periplasm]
   Genes: WP_092792360.1

15. Cold lipid A transport via vector (periplasm to extracellular)
   Cold adapted KDO(2)-lipid (A) [periplasm] -> Cold adapted KDO(2)-lipid (A) [extracellular space]

Genes: WP_092789353.1, WP_092792769.1, WP_092788736.1, WP_092788613.1, WP_092792360.1, WP_092788419.1, WP_092792092.1, WP_092788682.1, WP_092790554.1, WP_092790551.1, WP_092790552.1, WP_092788523.1

Subsystem: Lipopolysaccharide Biosynthesis / Recycling